16S rRNA modification in Haliangium ochraceum DSM 14365

Genome GCF_000024805.1 (Myxococcota); 12 of 16 orthologous groups present.

- RsmA, 16S rRNA A1518 and A1519 N6-dimethyltransferase RsmA/KsgA/DIM1 (COG0030; EC 2.1.1.182): HOCH_RS34240 (WP_012831941.1, 295 aa)
- RsmB, 16S rRNA C967 or C1407 C5-methylase, RsmB/RsmF family (COG0144; EC 2.1.1.176): HOCH_RS02655 (WP_012825792.1, 499 aa), HOCH_RS11040 (WP_199351137.1, 393 aa), HOCH_RS12625 (WP_012827725.1, 501 aa)
- RsmC, 16S rRNA G1207 or 23S rRNA G1835 methylase RsmC/RlmG (COG2813; EC 2.1.1.172;EC 2.1.1.174): HOCH_RS03825 (WP_012826023.1, 554 aa)
- RsmD, 16S rRNA G966 N2-methylase RsmD (COG0742; EC 2.1.1.171): HOCH_RS24630 (WP_012830051.1, 191 aa)
- RsmE, 16S rRNA U1498 N3-methylase RsmE (COG1385; EC 2.1.1.193): HOCH_RS00490 (WP_012825365.1, 250 aa), HOCH_RS08985 (WP_012827006.1, 248 aa)
- RsmG, 16S rRNA G527 N7-methylase RsmG (COG0357; EC 2.1.1.170): HOCH_RS34260 (WP_012831945.1, 211 aa)
- RmsH, 16S rRNA C1402 N4-methylase RsmH (COG0275; EC 2.1.1.199): HOCH_RS09495 (WP_012827104.1, 319 aa)
- RsmI, 16S rRNA C1402 (ribose-2'-O) methylase RsmI (COG0313; EC 2.1.1.198): HOCH_RS12290 (WP_012827658.1, 320 aa)
- RimM, 16S rRNA maturation factor RimM (COG0806): HOCH_RS12150 (WP_012827629.1, 176 aa)
- RsuA, 16S rRNA U516 or 23S rRNA U2605 pseudouridylate synthase RsuA (COG1187; EC 5.4.99.19): HOCH_RS41785 (WP_012830708.1, 553 aa)
- YbeY, 16S rRNA maturation RNase YbeY (COG0319): HOCH_RS11280 (WP_053333048.1, 168 aa)
- RlmE, 16S rRNA U1369 methylase RlmE/FtsJ (COG0293): HOCH_RS33375 (WP_012831776.1, 199 aa)
Not found in this genome: IMP4 (COG2136), Nop10 (COG2260), Tsr3 (COG2042), GAR1 (COG3277)
